Guanine degradation in Bradyrhizobium diazoefficiens USDA 110

Class: Purine metabolism. Proteins placed by automatic annotation (unreviewed entries).

Sub-pathway: xanthine from guanine
Step 1 of 1: guanine deaminase (EC 3.5.4.3). Genes: blr3880 (Q89NG0)
  guanine + H2O + H(+) = xanthine + NH4(+) [RHEA:14665]
